Reactions with no subsystem in Lotus japonicus
Subsystem of Path2Models BMID000000140687, a genome-scale metabolic model of Lotus japonicus. It holds 1 reaction.

1. biomass_reaction
   L-leucine + thymidine 5'-(tetrahydrogen triphosphate) + 41db0f5c_7990_4de4_9c6e_73f814afec2c + L-proline + L-asparagine + L-glutamic acid + 2'-deoxyadenosine 5'-(tetrahydrogen triphosphate) + L-arginine + L-tryptophan + L-methionine + L-alanine + L-lysine + L-histidine + L-serine + adenosine 5'-(tetrahydrogen triphosphate) + L-Aspartic acid + 2'-deoxyguanosine 5'-(tetrahydrogen triphosphate) + 2'-deoxycytidine 5'-(tetrahydrogen triphosphate) + L-glutamine + L-cysteine + L-valine + L-isoleucine + L-threonine + L-tyrosine + PHENYLALANINE + aminoacetic acid <-> biomass  (intracellular)